Pseudomonas aeruginosa NCGM 1984

Carbohydrate-active enzymes of this genome, by CAZy family (locus or protein name [GenBank protein]).
Taxonomy ID: 287
Lineage: cellular organisms; Bacteria; Pseudomonadati; Pseudomonadota; Gammaproteobacteria; Pseudomonadales; Pseudomonadaceae; Pseudomonas; group; Pseudomonas aeruginosa
Glycoside Hydrolases (GH) in 35 proteins; GlycosylTransferases (GT) in 42 proteins; Polysaccharide Lyases (PL) in 3 proteins; Carbohydrate Esterases (CE) in 4 proteins; Auxiliary Activitys (AA) in 1 proteins; Carbohydrate-Binding Modules (CBM) in 12 proteins

GH1
  NCGM1984_5574 [BAP53508.1]
GH3
  NCGM1984_2036 (NagZ) [BAP50016.1]
  NCGM1984_3543 (BglX) [BAP51505.1]
GH13
  NCGM1984_3045 [BAP51015.1]
  NCGM1984_3046 [BAP51016.1]
GH17+GT2
  NCGM1984_4171 [BAP52133.1]
GH18+CBM12
  NCGM1984_2949 (ChiC) [BAP50919.1]
GH19
  NCGM1984_0643 (LyS) [BAP48646.1]
  NCGM1984_3417 [BAP51385.1]
  NCGM1984_4652 [BAP52605.1]
  NCGM1984_4341 [BAP52303.1]
GH23
  NCGM1984_2020 (SlT) [BAP50000.1]
  NCGM1984_4017 [BAP51979.1]
  NCGM1984_1205 (YfhD) [BAP49197.1]
  NCGM1984_1259 [BAP49251.1]
  NCGM1984_5232 [BAP53174.1]
GH23+CBM50+CBM50+CBM50
  NCGM1984_3394 (MltD) [BAP51364.1]
GH37
  NCGM1984_2836 (TreA) [BAP50806.1]
GH39
  NCGM1984_3013 (PslG) [BAP50983.1]
GH50
  NCGM1984_4301 [BAP52263.1]
GH73
  NCGM1984_4260 (FlgJ) [BAP52222.1]
GH102
  NCGM1984_4102 (MltA) [BAP52064.1]
GH103
  NCGM1984_4994 (Mltb1) [BAP52941.1]
  NCGM1984_4163 [BAP52125.1]
  NCGM1984_0961 [BAP48955.1]
  NCGM1984_0953 (Sltb1) [BAP48947.1]
GH166+CE21
  NCGM1984_1974 (PelA) [BAP49955.1]
GH186
  NCGM1984_5733 (MdoG) [BAP53666.1]
GHnc
  NCGM1984_4431 [BAP52389.1]
  NCGM1984_3020 [BAP50990.1]
  NCGM1984_2285 [BAP50261.1]
  NCGM1984_2081 [BAP50061.1]
  NCGM1984_0954 [BAP48948.1]
GT1
  NCGM1984_1531 (RhlB) [BAP49523.1]
GT2
  NCGM1984_4786 (MigA) [BAP52738.1]
  NCGM1984_5732 (MdoH) [BAP53665.1]
  NCGM1984_5457 (GtrB) [BAP53391.1]
  NCGM1984_1882 (WbjA) [BAP49871.1]
  NCGM1984_3017 (PslC) [BAP50987.1]
  NCGM1984_1485 (Alg8) [BAP49477.1]
  NCGM1984_5650 [BAP53583.1]
  NCGM1984_4337 [BAP52299.1]
  NCGM1984_1472 (PrmF) [BAP49464.1]
  NCGM1984_4205 (RhlC) [BAP52167.1]
GT2+GT2
  NCGM1984_4249 [BAP52211.1]
GT4
  NCGM1984_1818 (GrtA) [BAP49807.1]
  NCGM1984_1887 (WbjE) [BAP49876.1]
  NCGM1984_4859 [BAP52806.1]
  NCGM1984_5660 (WaaG) [BAP53593.1]
  NCGM1984_6232 (WbpY) [BAP54158.1]
  NCGM1984_3012 (PslH) [BAP50982.1]
  NCGM1984_3014 (PslF) [BAP50984.1]
  NCGM1984_3011 (PslI) [BAP50981.1]
  NCGM1984_1979 (PelF) [BAP49960.1]
  NCGM1984_6239 [BAP54165.1]
  NCGM1984_6233 (WbpX) [BAP54159.1]
  NCGM1984_6231 (WbpZ) [BAP54157.1]
  NCGM1984_4611 [BAP52565.1]
  NCGM1984_6241 (fragment) [BAP54167.1]
  NCGM1984_5654 [BAP53587.1]
GT9
  NCGM1984_5662 (WaaF) (fragment) [BAP53595.1]
  NCGM1984_5661 (WaaC) [BAP53594.1]
GT19
  NCGM1984_1377 (LpxB) [BAP49369.1]
GT28
  NCGM1984_4962 (MurG) [BAP52909.1]
GT30
  NCGM1984_5638 (WaaA) [BAP53571.1]
GT35
  NCGM1984_3054 (GlgP) [BAP51024.1]
GT51
  NCGM1984_0386 (MtgA) [BAP48390.1]
  NCGM1984_5698 (PonA) [BAP53631.1]
  NCGM1984_5333 (MrcB) [BAP53268.1]
GT83
  NCGM1984_1469 (ArnT) [BAP49461.1]
GT104
  NCGM1984_2195 [BAP50174.1]
GT119
  NCGM1984_4963 (FtsW) [BAP52910.1]
  NCGM1984_0952 (RodA) [BAP48946.1]
GT121
  NCGM1984_5649 (WaaL) [BAP53582.1]
PL5
  NCGM1984_1479 (AlgL) [BAP49471.1]
PL7
  NCGM1984_3482 [BAP51444.1]
  NCGM1984_4167 [BAP52129.1]
CE4
  NCGM1984_3764 [BAP51726.1]
CE9
  NCGM1984_1212 (NagA) [BAP49204.1]
CE11
  NCGM1984_4956 (LpxC) [BAP52903.1]
AA10+CBM73
  NCGM1984_4601 (CpbD) [BAP52555.1]
CBM48+GH13
  NCGM1984_3037 (GlgX) [BAP51007.1]
  NCGM1984_3044 (GlgB) [BAP51014.1]
CBM50
  NCGM1984_5593 (AmiB) [BAP53526.1]
  NCGM1984_5567 [BAP53501.1]
  NCGM1984_1397 (NlpD) [BAP49389.1]
  NCGM1984_0018 [BAP48023.1]
  NCGM1984_5909 (YgaU) [BAP53840.1]
CBMnc+CBM22
  NCGM1984_2363 [BAP50339.1]